Thiamine metabolism - Devosia rhizosphaerae
KEGG pathway dri00730
Organism: Devosia rhizosphaerae (Prokaryotes > Bacteria > Alphaproteobacteria > Devosia)
Genes are placed on KEGG's reference pathway by orthology. The organism may not use every step.
Only part of this genome's gene assignments is listed here.
Class: Metabolism > Metabolism of cofactors and vitamins

[Reactions]
Thiamin monophosphate => Thiamine. Thiamin monophosphate + H2O <=> Thiamine + Orthophosphate (R02135, EC 3.1.3.100). Catalysed by ribosome biogenesis GTPase / thiamine phosphate phosphatase: rsgA (QOV41_17130).
Thiamin diphosphate => Thiamin monophosphate. Thiamin diphosphate + H2O <=> Thiamin monophosphate + Orthophosphate (R00615, EC 3.6.1.-). Catalysed by ribosome biogenesis GTPase / thiamine phosphate phosphatase: rsgA.
D-Glyceraldehyde 3-phosphate + Pyruvate => 1-Deoxy-D-xylulose 5-phosphate. Pyruvate + D-Glyceraldehyde 3-phosphate <=> 1-Deoxy-D-xylulose 5-phosphate + CO2 (R05636, EC 2.2.1.7). Catalysed by 1-deoxy-D-xylulose-5-phosphate synthase: dxs (QOV41_04375).
